Organism: Sulfitobacter noctilucicola. Proteins placed by automatic annotation (unreviewed entries).

Other members. Genes: GGR93_002377 (A0A7W6M8W1)

Pathway: bacterial cellulose biosynthesis (glycan metabolism) in Sulfitobacter noctilucicola.
